Organism: Entomobacter blattae. Proteins placed by automatic annotation (unreviewed entries).

Member: dTDP-4-dehydrorhamnose 3,5-epimerase (EC 5.1.3.13). Genes: rmlC (JGUZn3_04880, A0A7H1NPM7)
  dTDP-4-dehydro-6-deoxy-alpha-D-glucose = dTDP-4-dehydro-beta-L-rhamnose [RHEA:16969]
Member: dTDP-4-dehydrorhamnose reductase (EC 1.1.1.133). Genes: rmlD_1 (JGUZn3_04870, A0A7H1NPM6), rmlD_2 (JGUZn3_05710, A0A7H1NPV6)
  dTDP-beta-L-rhamnose + NADP(+) = dTDP-4-dehydro-beta-L-rhamnose + NADPH + H(+) [RHEA:21796]

Pathway: dTDP-L-rhamnose biosynthesis (carbohydrate biosynthesis) in Entomobacter blattae.
